Organism: Olea europaea
Source: MapMan bin assignment (PLAZA 5.0)

Genes assigned to this bin (1):
- Oeu008739.3

MapMan bin: Multi-process regulation > UPR (Unfolded Protein Response) signalling > S1P/S2P-bZIP17/28 pathway > transcription factor protease (S2P)
Identifier: 27.11.2.2
Parent bin: Multi-process regulation > UPR (Unfolded Protein Response) signalling > S1P/S2P-bZIP17/28 pathway
